Pathway: One carbon pool by folate - Ectothiorhodospira haloalkaliphila
KEGG pathway hhc00670
Organism: Ectothiorhodospira haloalkaliphila (Prokaryotes > Bacteria > other Gammaproteobacteria > Ectothiorhodospira)
The steps and any description are KEGG's general ones. This genome's genes are matched to them by orthology.
Only part of this genome's gene assignments is listed here.
Class: Metabolism > Metabolism of cofactors and vitamins

[C1-unit interconversion, prokaryotes (module M00140, partly present)]
Step 1: Tetrahydrofolate <=> 5,10-Methylenetetrahydrofolate. 5,10-Methylenetetrahydrofolate + Glycine + H2O <=> Tetrahydrofolate + L-Serine (R00945, EC 2.1.2.1). Catalysed by glycine hydroxymethyltransferase: glyA (M911_08550).
Step 2: 5,10-Methylenetetrahydrofolate <=> 5,10-Methenyltetrahydrofolate. 5,10-Methylenetetrahydrofolate + NADP+ <=> 5,10-Methenyltetrahydrofolate + NADPH (R01220, EC 1.5.1.5). Catalysed by methylenetetrahydrofolate dehydrogenase (NADP+) / methenyltetrahydrofolate cyclohydrolase: M911_03870.
Step 3: 5,10-Methenyltetrahydrofolate <=> 10-Formyltetrahydrofolate. 5,10-Methenyltetrahydrofolate + H2O <=> 10-Formyltetrahydrofolate + H+ (R01655, EC 3.5.4.9). Catalysed by methylenetetrahydrofolate dehydrogenase (NADP+) / methenyltetrahydrofolate cyclohydrolase: M911_03870.
Step 4: 10-Formyltetrahydrofolate <=> Tetrahydrofolate. Reaction R00943.

[Methionine degradation (module M00035, partly present)]
Step 1: L-Methionine => S-Adenosyl-L-methionine. Orthophosphate + Diphosphate + S-Adenosyl-L-methionine <=> ATP + L-Methionine + H2O (R00177, EC 2.5.1.6). Catalysed by S-adenosylmethionine synthetase: M911_05550.
Step 2: S-Adenosyl-L-methionine => S-Adenosyl-L-homocysteine. Reaction R04858.
Step 3: S-Adenosyl-L-homocysteine => L-Homocysteine. S-Adenosyl-L-homocysteine + H2O <=> Adenosine + L-Homocysteine (R00192, EC 3.13.2.1). Catalysed by adenosylhomocysteinase: M911_14755.
Step 4: L-Serine + L-Homocysteine => L-Cystathionine. Reaction R01290.

[Further reactions]
- Choline => Betaine aldehyde. Choline + Acceptor <=> Betaine aldehyde + Reduced acceptor (R01025, EC 1.1.99.1). Catalysed by choline dehydrogenase: M911_00875, M911_04175.
- 5-Methyltetrahydrofolate <=> Tetrahydrofolate. 5-Methyltetrahydrofolate + L-Homocysteine <=> Tetrahydrofolate + L-Methionine (R00946, EC 2.1.1.13). Catalysed by 5-methyltetrahydrofolate--homocysteine methyltransferase: M911_07585.
- Tetrahydrofolate <=> 5,10-Methylenetetrahydrofolate. [Protein]-S8-aminomethyldihydrolipoyllysine + Tetrahydrofolate <=> Dihydrolipoylprotein + 5,10-Methylenetetrahydrofolate + Ammonia (R04125, EC 2.1.2.10). Catalysed by glycine cleavage system T protein (aminomethyltransferase): M911_13720.
- 5,10-Methylenetetrahydrofolate <=> Dihydrofolate. dUMP + 5,10-Methylenetetrahydrofolate <=> Dihydrofolate + dTMP (R02101, EC 2.1.1.45). Catalysed by thymidylate synthase: M911_13655.
- Dihydrofolate <=> Tetrahydrofolate. Tetrahydrofolate + NAD+ <=> Dihydrofolate + NADH + H+ (R00936, EC 1.5.1.3). Catalysed by dihydrofolate reductase: M911_13660.
- Dihydrofolate <=> Tetrahydrofolate. Tetrahydrofolate + NADP+ <=> Dihydrofolate + NADPH + H+ (R00939, EC 1.5.1.3). Catalysed by dihydrofolate reductase: M911_13660.
- 5,10-Methylenetetrahydrofolate => 5-Methyltetrahydrofolate. 5-Methyltetrahydrofolate + NAD+ <=> 5,10-Methylenetetrahydrofolate + NADH + H+ (R07168, EC 1.5.1.54). Catalysed by methylenetetrahydrofolate reductase (NADH): M911_14760.
- 5,10-Methenyltetrahydrofolate => Folinic acid. Folinic acid <=> 5,10-Methenyltetrahydrofolate + H2O (R02300, EC 2.1.2.10). Catalysed by glycine cleavage system T protein (aminomethyltransferase): M911_13720.
- Folinic acid => 5,10-Methenyltetrahydrofolate. ATP + Folinic acid + H+ <=> ADP + Orthophosphate + 5,10-Methenyltetrahydrofolate (R02301, EC 6.3.3.2). Catalysed by 5-formyltetrahydrofolate cyclo-ligase: M911_13775.
- 5,10-Methenyltetrahydrofolate => Tetrahydrofolate. 5'-Phosphoribosylglycinamide + 5,10-Methenyltetrahydrofolate + H2O <=> 5'-Phosphoribosyl-N-formylglycinamide + Tetrahydrofolate (R04326, EC 2.1.2.2). Catalysed by phosphoribosylglycinamide formyltransferase 1: M911_11500.
- 10-Formyltetrahydrofolate => Tetrahydrofolate. 10-Formyltetrahydrofolate + H2O <=> Formate + Tetrahydrofolate (R00944, EC 3.5.1.10). Catalysed by formyltetrahydrofolate deformylase: M911_09530.
- 10-Formyltetrahydrofolate <=> Tetrahydrofolate. 10-Formyltetrahydrofolate + 5'-Phosphoribosylglycinamide <=> Tetrahydrofolate + 5'-Phosphoribosyl-N-formylglycinamide (R04325, EC 2.1.2.2). Catalysed by phosphoribosylglycinamide formyltransferase 1: M911_11500.
- 10-Formyltetrahydrofolate <=> Tetrahydrofolate. 10-Formyltetrahydrofolate + 1-(5'-Phosphoribosyl)-5-amino-4-imidazolecarboxamide <=> Tetrahydrofolate + 1-(5'-Phosphoribosyl)-5-formamido-4-imidazolecarboxamide (R04560, EC 2.1.2.3). Catalysed by phosphoribosylaminoimidazolecarboxamide formyltransferase / IMP cyclohydrolase: M911_01530.
- Folate => Tetrahydrofolate. Tetrahydrofolate + 2 NAD+ <=> Folate + 2 NADH + 2 H+ (R00937, EC 1.5.1.3). Catalysed by dihydrofolate reductase: M911_13660.
- Folate => Tetrahydrofolate. Tetrahydrofolate + 2 NADP+ <=> Folate + 2 NADPH + 2 H+ (R00940, EC 1.5.1.3). Catalysed by dihydrofolate reductase: M911_13660.
- Folate <=> Dihydrofolate. Dihydrofolate + NAD+ <=> Folate + NADH + H+ (R02235, EC 1.5.1.3). Catalysed by dihydrofolate reductase: M911_13660.
- Folate <=> Dihydrofolate. Dihydrofolate + NADP+ <=> Folate + NADPH + H+ (R02236, EC 1.5.1.3). Catalysed by dihydrofolate reductase: M911_13660.

[Other genes on the map]
- M911_13690: glycine dehydrogenase [K00283; EC 1.4.4.2]
- M911_00495: dihydrolipoamide dehydrogenase [K00382; EC 1.8.1.4]
- M911_12495: dihydrolipoamide dehydrogenase [K00382; EC 1.8.1.4]
- M911_14750: dihydrolipoamide dehydrogenase [K00382; EC 1.8.1.4]
- M911_11210: glycine cleavage system protein H [K02437]

[Modules complete in this genome]
- Tetrahydrofolate biosynthesis, GTP => THF (M00126)
